MapMan bin: Protein biosynthesis > mRNA quality control > Exon Junction complex (EJC) > peripheral components > component SRm160
Species: Allium sativum
Database: MapMan bin assignment (PLAZA 5.0)
Identifier: 17.3.1.2.2
Parent bin: Protein biosynthesis > mRNA quality control > Exon Junction complex (EJC) > peripheral components

Genes assigned to this bin (1):
- Asa6G04589
